EMBL GEMs Thermomicrobium roseum DSM 5159: Transport, Outer Membrane
Organism: Thermomicrobium roseum DSM 5159
12 reactions and 1 gene.
The model file names no subsystems; reactions are grouped by the subsystem or pathway that their identifiers have in BiGG, VMH, KEGG or MetaCyc, so a group may be only a fragment of its pathway.

- 2-Dehydro-D-gluconate [extracellular space] <-> 2-Dehydro-D-gluconate [periplasm]. Ketogluconate transport via diffusion  extracellular to periplasm, no gene assigned.
- 3-Methylbutanoic acid [extracellular space] <-> 3-Methylbutanoic acid [periplasm]. 3-methylbutanoic acid transport via diffusion (extracellular to periplasm), encoded by WP_012642752.1.
- 3-Oxoadipate [extracellular space] <-> 3-Oxoadipate [periplasm]. 3OXOADPt LPAREN ex RPAREN, no gene assigned.
- 4-Hydroxybenzaldehyde [extracellular space] <-> 4-Hydroxybenzaldehyde [periplasm]. 4-hydroxybenzaldehyde transport via diffusion (extracellular to periplasm), encoded by WP_012642752.1.
- 4-Hydroxybenzoate [extracellular space] <-> 4-Hydroxybenzoate [periplasm]. 4-Hydroxybenzoate transport (extracellular), encoded by WP_012642752.1.
- Benzyl alcohol [periplasm] <-> Benzyl alcohol [extracellular space]. Benzyl alcohol transport via diffusion (extraorganism to periplasm), encoded by WP_012642752.1.
- Benzoate [extracellular space] <-> Benzoate [periplasm]. Benzoate transport via diffusion (extracellular to periplasm), encoded by WP_012642752.1.
- Fe-enterobactin [extracellular space] + H+ [periplasm] -> H+ [cytosol] + Fe-enterobactin [periplasm]. Fe-enterobactin transport via ton system (extracellular), no gene assigned.
- Guanine [extracellular space] <-> Guanine [periplasm]. Guanine transport via diffusion (extracellular to periplasm), encoded by WP_012642752.1.
- 4-Hydroxyphenylacetate [extracellular space] <-> 4-Hydroxyphenylacetate [periplasm]. 4-hydroxyphenylacetate transport via diffusion (extracellular to periplasm), no gene assigned.
- L-Cysteate [extracellular space] <-> L-Cysteate [periplasm]. L-cysteate transport via ABC system  (extracellular to periplasm), encoded by WP_012642752.1.
- Toluene [extracellular space] <-> Toluene [periplasm]. Toluene  outer membrane porin transport, encoded by WP_012642752.1.